Peptidoglycan biosynthesis in Cereibacter sphaeroides 2.4.1

Class: Cell wall biogenesis. Proteins placed by automatic annotation (unreviewed entries).

Member: UDP-N-acetylmuramoyl-L-alanyl-D-glutamate--2,6-diaminopimelate ligase (EC 6.3.2.13). Genes: murE (RSP_2099, Q3J4N0)
  UDP-N-acetyl-alpha-D-muramoyl-L-alanyl-D-glutamate + meso-2,6-diaminopimelate + ATP = UDP-N-acetyl-alpha-D-muramoyl-L-alanyl-gamma-D-glutamyl-meso-2,6-diaminopimelate + ADP + phosphate + H(+) [RHEA:23676]
Member: peptidoglycan glycosyltransferase (EC 2.4.99.28). Genes: RSP_1355 (Q3IY49), mtgA (RSP_1145, Q3IYQ5), MrcB (RSP_0887, Q3IZG3), mrcA (RSP_2978, Q3J245), rodA (RSP_2325, Q3J405)
  [GlcNAc-(1->4)-Mur2Ac(oyl-L-Ala-gamma-D-Glu-L-Lys-D-Ala-D-Ala)](n)-di-trans,octa-cis-undecaprenyl diphosphate + beta-D-GlcNAc-(1->4)-Mur2Ac(oyl-L-Ala-gamma-D-Glu-L-Lys-D-Ala-D-Ala)-di-trans,octa-cis-undecaprenyl diphosphate = [GlcNAc-(1->4)-Mur2Ac(oyl-L-Ala-gamma-D-Glu-L-Lys-D-Ala-D-Ala)](n+1)-di-trans,octa-cis-undecaprenyl diphosphate + di-trans,octa-cis-undecaprenyl diphosphate + H(+) [RHEA:23708]
Member: UDP-N-acetylmuramoyl-tripeptide--D-alanyl-D-alanine ligase (EC 6.3.2.10). Genes: murF (RSP_2100, Q3J4M9)
  D-alanyl-D-alanine + UDP-N-acetyl-alpha-D-muramoyl-L-alanyl-gamma-D-glutamyl-meso-2,6-diaminopimelate + ATP = UDP-N-acetyl-alpha-D-muramoyl-L-alanyl-gamma-D-glutamyl-meso-2,6-diaminopimeloyl-D-alanyl-D-alanine + ADP + phosphate + H(+) [RHEA:28374]
Other members. Genes: RSP_3073 (Q3IXP5), RSP_1201 (Q3IYK1), RSP_1199 (Q3IYK3), RSP_0845 (Q3IZK8), RSP_0550 (Q3J0G2), RSP_0243 (Q3J1B9), RSP_2774 (Q3J2Q3), RSP_2218 (Q3J4B1), RSP_1873 (Q3J5B1), mviN (RSP_1810, Q3J5H7), RSP_1754 (Q3J5N3)
